Organism: Intrasporangium calvum DSM 43043. Proteins placed by automatic annotation (unreviewed entries).

Other members. Genes: Intca_1168 (E6SES9)

Pathway: dTDP-L-rhamnose biosynthesis (carbohydrate biosynthesis) in Intrasporangium calvum DSM 43043.
